Organism: Arabidopsis halleri
Source: AhalleriCyc enzyme list, placed on PMN pathways by enzyme name (computationally predicted pathway/genome database)

Steps:
1. 5-phospho-α-D-ribose 1-diphosphate + L-glutamine + H2O => 5-phospho-β-D-ribosylamine + diphosphate + L-glutamate (EC 2.4.2.14)
   enzyme: amidophosphoribosyltransferase, encoded by Ah7G04260
2. 5-phospho-β-D-ribosylamine + ATP + glycine => H+ + ADP + phosphate + N1-(5-phospho-β-D-ribosyl)glycinamide (EC 6.3.4.13)
   no enzyme is linked to this step in the database
3. an N10-formyltetrahydrofolate + N1-(5-phospho-β-D-ribosyl)glycinamide => a tetrahydrofolate + N2-formyl-N1-(5-phospho-β-D-ribosyl)glycinamide + H+ (EC 2.1.2.2)
   enzyme: phosphoribosylglycinamide formyltransferase, encoded by Ah2G21460, Ah1G36290
4. ATP + N2-formyl-N1-(5-phospho-β-D-ribosyl)glycinamide + L-glutamine + H2O => H+ + L-glutamate + ADP + phosphate + 2-(formamido)-N1-(5-phospho-β-D-ribosyl)acetamidine (EC 6.3.5.3)
   no enzyme is linked to this step in the database
5. ATP + 2-(formamido)-N1-(5-phospho-β-D-ribosyl)acetamidine => H+ + ADP + phosphate + 5-amino-1-(5-phospho-β-D-ribosyl)imidazole (EC 6.3.3.1)
   enzyme: phosphoribosylformylglycinamide cyclo-ligase, encoded by Ah5G24710, Ah5G25330

Genes (5): Ah7G04260, Ah2G21460, Ah1G36290, Ah5G24710, Ah5G25330

The pathway described above is: 5-aminoimidazole ribonucleotide biosynthesis I

Identifier: PWY-6121
Pathway class: 5-Aminoimidazole Ribonucleotide Biosynthesis
Part of: superpathway of purine nucleotides de novo biosynthesis I
Linked pathways: glycine -> glycine biosynthesis I; 5-amino-1-(5-phospho-β-D-ribosyl)imidazole -> inosine-5'-phosphate biosynthesis I
Evidence in the reference record: experimental

Summary (from the reference record of this pathway):
5-amino-1-(5-phospho-β-D-ribosyl)imidazole (AIR) is a key intermediate in the biosynthesis of purine nocleotides and thiamine. It is synthesized from 5-phospho-α-D-ribose 1-diphosphate (PRPP) in 5 steps, catalyzed by the enzymes amidophosphoribosyl transferase, phosphoribosylamine-glycine ligase, phosphoribosylglycinamide formyltransferase, phosphoribosylformylglycinamide synthetase and phosphoribosylformylglycinamide cyclo-ligase. The pathway is highly conserved among organisms, but its regulation and the organization of the genes encoding the enzymes vary. Regulation of the pathway has been well studied in microbes such as Escherichia coli, Bacillus subtilis and Saccharomyces cerevisiae, but little is known about its regulation in higher eukaryotes [PMID 8938402]. Some organisms, such as the mycoplasmas, do not biosynthesize purine and pyrimidine bases de novo and must rely on salvage pathways [PMID 11737647].
